GDP-alpha-D-mannose biosynthesis in Notiomystis cincta

Class: Nucleotide-sugar biosynthesis. Proteins placed by automatic annotation (unreviewed entries).

Sub-pathway: alpha-D-mannose 1-phosphate from D-fructose 6-phosphate
Step 1 of 2: mannose-6-phosphate isomerase (EC 5.3.1.8). Genes: Mpi (NOTCIN_R05438, A0A7K6VKS8)
  D-mannose 6-phosphate = D-fructose 6-phosphate [RHEA:12356]
Step 2 of 2: phosphomannomutase (EC 5.4.2.8). Genes: Pmm2 (NOTCIN_R10598, A0A7K6VG64), Pmm1 (NOTCIN_R04952, A0A7K6VQF6)
  alpha-D-mannose 1-phosphate = D-mannose 6-phosphate [RHEA:11140]
